AGORA2 Bacteroides timonensis AP1: Pyrimidine catabolism
Organism: Bacteroides timonensis AP1
12 reactions and 10 genes.

1. dCMP deaminase irreversible (DCMPDAi)
   dCMP + H2O + H+ => dUMP + Ammonium  (cytosol)
   Genes: g.207957.CDS.96

2. 5-Nucleotidase (dUMP) (NTD1), EC 3.1.3.5, 3.1.3.89
   dUMP + H2O => Deoxyuridine + phosphate  (cytosol)
   Genes: (g.207957.CDS.3807 or g.207957.CDS.2999 or g.207957.CDS.4286) or g.207957.CDS.300
   Rhea 29358; KEGG R02102; MetaNetX MNXR102028

3. dCTP aminohydrolase (dUMP-forming) (DCTPAH)
   dCTP + 2 H2O => dUMP + Ammonium + Diphosphate  (cytosol)
   Genes: g.207957.CDS.3991
   MetaNetX MNXR93919

4. Dihydropyrimidinase (5, 6-Dihydrouracil) (DHPM1), EC 3.5.2.2
   5,6-dihydrouracil + H2O => N-carbamoyl-beta-alaninate + H+  (cytosol)
   Genes: g.207957.CDS.5355
   Rhea 16124; KEGG R02269; MetaNetX MNXR97432

5. Dihydropyrimidinase (Dihydrothymine) (DHPM2), EC 3.5.2.2
   5,6-dihydrothymine + H2O => 3-Ureidoisobutyrate + H+  (cytosol)
   Genes: g.207957.CDS.5355
   MetaNetX MNXR97433

6. DUTP Diphosphatase (DUTPDP), EC 3.6.1.-, 3.6.1.23, 3.6.1.9
   dUTP + H2O => dUMP + H+ + Diphosphate  (cytosol)
   Genes: g.207957.CDS.1339 or g.207957.CDS.39
   Rhea 10251; KEGG R02100; MetaNetX MNXR97822

7. 5-Nucleotidase (UMP) (NTD2), EC 3.1.3.5
   H2O + UMP => phosphate + Uridine  (cytosol)
   Genes: g.207957.CDS.2999 or g.207957.CDS.3807 or g.207957.CDS.4286
   Rhea 29362; KEGG R00963; MetaNetX MNXR102032

8. 5-Nucleotidase (dCMP) (NTD3), EC 3.1.3.5, 3.1.3.89
   dCMP + H2O => Deoxycytidine + phosphate  (cytosol)
   Genes: g.207957.CDS.4286 or g.207957.CDS.2999 or g.207957.CDS.3807
   Rhea 29366; KEGG R01664; MetaNetX MNXR102033

9. Deoxycytidine Deaminase (DCYTD), EC 3.5.4.5
   Deoxycytidine + H2O + H+ => Deoxyuridine + Ammonium  (cytosol)
   Genes: g.207957.CDS.3991 or g.207957.CDS.5023
   Rhea 13436; KEGG R02485; MetaNetX MNXR97207

10. 5-Nucleotidase (CMP) (NTD4), EC 3.1.3.5, 3.1.3.91
   CMP + H2O => Cytidine + phosphate  (cytosol)
   Genes: g.207957.CDS.2999 or g.207957.CDS.3807 or g.207957.CDS.4286
   Rhea 29370; KEGG R00511; MetaNetX MNXR102034

11. Cytidine Deaminase (CYTD), EC 3.5.4.5
   Cytidine + H2O + H+ => Ammonium + Uridine  (cytosol)
   Genes: g.207957.CDS.3991 or g.207957.CDS.5023
   Rhea 16072; KEGG R01878; MetaNetX MNXR97039

12. 5-Nucleotidase (dTMP) (NTD5), EC 3.1.3.35, 3.1.3.5, 3.1.3.89
   dTMP + H2O => phosphate + Thymidine  (cytosol)
   Genes: g.207957.CDS.2999 or g.207957.CDS.3807 or g.207957.CDS.4286
   Rhea 11083; KEGG R01569; MetaNetX MNXR102035